Pathway: RNA polymerase - Mucilaginibacter aureus
KEGG pathway maue03020
Organism: Mucilaginibacter aureus (Prokaryotes > Bacteria > Bacteroidota > Mucilaginibacter)
Genes are placed on KEGG's reference pathway by orthology. The organism may not use every step.
Only part of this genome's gene assignments is listed here.
Class: Genetic Information Processing > Transcription

Genes
  rpoB (ACFGVR_11425): DNA-directed RNA polymerase subunit beta [K03043; EC 2.7.7.6]
  rpoC (ACFGVR_11430): DNA-directed RNA polymerase subunit beta' [K03046; EC 2.7.7.6]
